EMBL GEMs Borrelia hermsii HS1: Pyrimidine metabolism
Organism: Borrelia hermsii HS1
3 reactions and 2 genes.
The model file names no subsystems; reactions are grouped by the subsystem or pathway that their identifiers have in BiGG, VMH, KEGG or MetaCyc, so a group may be only a fragment of its pathway.

reaction | equation | compartment | EC | gene rule | PMID
ITP:cytidine 5'-phosphotransferase | Cytidine + ITP -> CMP + H+ + IDP | cytosol | 2.7.1.48 | udk | -
Thymidylate synthase (FAD dependent) | DUMP + H+ + 5,10-Methylenetetrahydrofolate + Nicotinamide adenine dinucleotide phosphate - reduced -> DTMP + Nicotinamide adenine dinucleotide phosphate + 5,6,7,8-Tetrahydrofolate | cytosol | 2.1.1.148 | WP_064536601.1 | -
Uridine kinase (ITP:Uridine) | ITP + Uridine -> H+ + IDP + UMP | cytosol | 2.7.1.48 | udk | -